Organism: Capillibacterium thermochitinicola. Proteins placed by automatic annotation (unreviewed entries).

Member: purine-nucleoside phosphorylase (EC 2.4.2.1). Genes: mtnP (G5B42_06095, A0A8J6LS88)
  a purine D-ribonucleoside + phosphate = a purine nucleobase + alpha-D-ribose 1-phosphate [RHEA:19805]

Pathway: purine nucleoside salvage (purine metabolism) in Capillibacterium thermochitinicola.
